ECM-receptor interaction - Scyliorhinus canicula (smaller spotted catshark)
KEGG pathway scau04512
Organism: Scyliorhinus canicula (smaller spotted catshark) (Eukaryotes > Animals > other Vertebrates > Cartilaginous fishes)
Projected from a reference pathway through KEGG orthologs, so not all of it need apply to this organism.
Class: Environmental Information Processing > Signaling molecules and interaction

The extracellular matrix (ECM) consists of a complex mixture of structural and functional macromolecules and serves an important role in tissue and organ morphogenesis and in the maintenance of cell and tissue structure and function. Specific interactions between cells and the ECM are mediated by transmembrane molecules, mainly integrins and perhaps also proteoglycans, CD36, or other cell-surface-associated components. These interactions lead to a direct or indirect control of cellular activities such as adhesion, migration, differentiation, proliferation, and apoptosis. In addition, integrins function as mechanoreceptors and provide a force-transmitting physical link between the ECM and the cytoskeleton. Integrins are a family of glycosylated, heterodimeric transmembrane adhesion receptors that consist of noncovalently bound alpha- and beta-subunits.

Interactions and regulation (reference wiring, genes placed by orthology)
Key: -> activation, -| inhibition, => induced expression, =| repressed expression, --- binding, -+- dissociation, ..> indirect effect, -/- lost interaction, ... state change.
col1a2 group (col1a2, col4a5, col6a2, col6a1, col9a1b, col9a2, col9a3, col9a1c, 119953851 [COL1A], 119958121 [COL2A], 119961822 [COL2A], 119951333 [COL4A], 119975939 [COL4A], 119975940 [COL4A], 119977247 [COL4A], 119977334 [COL4A], 119960740 [COL6A], 119960795 [COL6A], 119965585 [COL6A], 119965586 [COL6A], 119973624 [COL9A]) -> the complex of 119966494 [ITGB1]/119966496 [ITGB1] + itga1
lamc1 group (lamc1, lamb1a, lama2, lama1, lama5, lama3, lama4, lamb2l, lamb3, 119964717 [LAMC1], 119973711 [LAMB2], 119973347 [LAMB4], 119955530 [LAMC3]) -> the complex of 119966494 [ITGB1]/119966496 [ITGB1] + itga1
col1a2 group -> the complex of itga2.2 + 119966494 [ITGB1]/119966496 [ITGB1]
lamc1 group -> the complex of itga2.2 + 119966494 [ITGB1]/119966496 [ITGB1]
119958607 [FN1] -> the complex of itga8/119954309 [ITGA8] + 119966494 [ITGB1]/119966496 [ITGB1]
119975144 [VTN] -> the complex of itga8/119954309 [ITGA8] + 119966494 [ITGB1]/119966496 [ITGB1]
tncb/tnr/119975785 [TN] -> the complex of itga8/119954309 [ITGA8] + 119966494 [ITGB1]/119966496 [ITGB1]
the complex of npnta + frem1b/119977132 [FREM1_2] + fras1 -> the complex of itga8/119954309 [ITGA8] + 119966494 [ITGB1]/119966496 [ITGB1]
119975144 [VTN] -> the complex of itgav + 119954226 [ITGB3]
119958607 [FN1] -> the complex of itgav + 119954226 [ITGB3]
vwf -> the complex of itgav + 119954226 [ITGB3]
col1a2 group -> sdc4/119967507 [SDC1]
119958607 [FN1] -> sdc4/119967507 [SDC1]
chad -> the complex of itga2.2 + 119966494 [ITGB1]/119966496 [ITGB1]
lamc1 group -> the complex of itga3b + 119966494 [ITGB1]/119966496 [ITGB1]
reln -> the complex of itga3b + 119966494 [ITGB1]/119966496 [ITGB1]
thbs1b group (thbs1b, thbs3a, thbs4a, thbs2a) -> the complex of itga3b + 119966494 [ITGB1]/119966496 [ITGB1]
col1a2 group -> the complex of itga3b + 119966494 [ITGB1]/119966496 [ITGB1]
tncb/tnr/119975785 [TN] -> the complex of itga9 + 119966494 [ITGB1]/119966496 [ITGB1]
col1a2 group -> the complex of itga9 + 119966494 [ITGB1]/119966496 [ITGB1]
lamc1 group -> the complex of itga9 + 119966494 [ITGB1]/119966496 [ITGB1]
tncb/tnr/119975785 [TN] -> the complex of itgav + 119954226 [ITGB3]
thbs1b group -> the complex of itgav + 119954226 [ITGB3]
119975144 [VTN] -> 119954226 [ITGB3]
119958607 [FN1] -> 119954226 [ITGB3]
vwf -> 119954226 [ITGB3]
thbs1b group -> 119954226 [ITGB3]
thbs1b group -> sdc4/119967507 [SDC1]
tncb/tnr/119975785 [TN] -> sdc4/119967507 [SDC1]
lamc1 group -> sv2 group (sv2, sv2a, sv2ca, 119974456 [SV2])
119958607 [FN1] -> the complex of itga3b + 119966494 [ITGB1]/119966496 [ITGB1]
119958607 [FN1] -> the complex of itga4 + 119966494 [ITGB1]/119966496 [ITGB1]
col1a2 group -> the complex of itga10 + 119966494 [ITGB1]/119966496 [ITGB1]
col1a2 group -> the complex of 119974389 [ITGA11] + 119966494 [ITGB1]/119966496 [ITGB1]
119958607 [FN1] -> the complex of itgav + 119966494 [ITGB1]/119966496 [ITGB1]
119975144 [VTN] -> the complex of itgav + itgb5
119958607 [FN1] -> the complex of itgb6 + itgav
thbs1b group -> cd36
vwf -> the complex of 119973642 [GP9] + gp1bb
119958607 [FN1] -> the complex of 119958086 [ITGA5] + 119966494 [ITGB1]/119966496 [ITGB1]
lamc1 group -> the complex of 119961903 [ITGA6] + 119966494 [ITGB1]/119966496 [ITGB1]
119975144 [VTN] -> the complex of itgav + 119966494 [ITGB1]/119966496 [ITGB1]
tncb/tnr/119975785 [TN] -> the complex of itgb6 + itgav
col1a2 group -> the complex of itgb8 + itgav
119958607 [FN1] -> the complex of itgb8 + itgav
lamc1 group -> the complex of itgb8 + itgav
lamc1 group -> dag1
agrn -> dag1
hspg2 -> dag1
lamc1 group -> the complex of itga7 + 119966494 [ITGB1]/119966496 [ITGB1]
119958607 [FN1] -> itga4
119975144 [VTN] -> the complex of itgb8 + itgav
lamc1 group -> the complex of itgb4 + 119961903 [ITGA6]
hmmr is linked to Hyaluronic acid via Hyaluronic acid

Genes
vwf (119973320): (RefSeq) von Willebrand factor isoform X1 [K03900]
thbs3a (119958651): (RefSeq) thrombospondin-3a [K04659]
thbs4a (119970639): (RefSeq) thrombospondin-4a [K04659]
thbs2a (119975973): (RefSeq) thrombospondin-2 [K04659]
119964717: laminin, gamma 1 [K05635]
lamc1 (119964718): laminin, gamma 1 [K05635]
lamb1a (119973349): laminin, beta 1 [K05636]
lama2 (119967364): laminin, alpha 1/2 [K05637]
lama1 (119972281): laminin, alpha 1/2 [K05637]
119958607: fibronectin-like isoform X1 [K05717]
119966494: integrin beta-1-A-like isoform X1 [K05719]
119966496: LOW QUALITY PROTEIN: integrin beta-1-like [K05719]
119953851: collagen type I alpha [K06236]
col1a2 (119966217): collagen type I alpha [K06236]
119951333: LOW QUALITY PROTEIN: collagen alpha-6(IV) chain-like [K06237]
col4a5 (119951334): (RefSeq) collagen alpha-5(IV) chain isoform X1 [K06237]
119975939: collagen alpha-4(IV) chain-like [K06237]
119975940: collagen alpha-5(IV) chain-like isoform X1 [K06237]
119977247: collagen alpha-6(IV) chain-like [K06237]
119977334: collagen alpha-1(IV) chain-like isoform X1 [K06237]
col6a2 (119958630): (RefSeq) LOW QUALITY PROTEIN: collagen alpha-2(VI) chain [K06238]
col6a1 (119958631): (RefSeq) collagen alpha-1(VI) chain [K06238]
119960740: collagen alpha-3(VI) chain-like isoform X1 [K06238]
119960795: uncharacterized protein LOC119960795 isoform X1 [K06238]
119965585: collagen alpha-6(VI) chain-like [K06238]
119965586: LOW QUALITY PROTEIN: collagen alpha-6(VI) chain-like [K06238]
lama5 (119969630): laminin, alpha 3/5 [K06240]
lama3 (119972898): laminin, alpha 3/5 [K06240]
lama4 (119967308): laminin, alpha 4 [K06241]
lamb2l (119973627): laminin, beta 2 [K06243]
119973711: laminin, beta 2 [K06243]
lamb3 (119978746): laminin, beta 3 [K06244]
119973347: laminin, beta 4 [K06245]
119955530: laminin, gamma 3 [K06247]
chad (119953233): chondroadherin [K06248]
reln (119973445): reelin [K06249; EC 3.4.21.-]
119975144: vitronectin-like [K06251]
tncb (119955596): tenascin [K06252]
tnr (119965001): tenascin [K06252]
119975785: tenascin [K06252]
agrn (119979725): agrin [K06254]
hspg2 (119979469): (RefSeq) basement membrane-specific heparan sulfate proteoglycan core protein isoform X1 [K06255]
119967507: syndecan 1 [K06257]
sv2 (119956822): MFS transporter, VNT family, synaptic vesicle glycoprotein 2 [K06258]
sv2a (119958634): MFS transporter, VNT family, synaptic vesicle glycoprotein 2 [K06258]
sv2ca (119970609): MFS transporter, VNT family, synaptic vesicle glycoprotein 2 [K06258]
119974456: MFS transporter, VNT family, synaptic vesicle glycoprotein 2 [K06258]
cd36 (119973416): (RefSeq) platelet glycoprotein 4 isoform X1 [K06259]
gp1bb (119963570): platelet glycoprotein Ib beta chain [K06262]
119973642: platelet glycoprotein IX [K06263]
dag1 (119973169): dystroglycan 1 [K06265]
hmmr (119965420): hyaluronan-mediated motility receptor [K06267]
itga1 (119962789): (RefSeq) integrin alpha-1 [K06480]
itga2.2 (119962790): (RefSeq) LOW QUALITY PROTEIN: integrin alpha-2 [K06481]
itga3b (119954154): (RefSeq) integrin alpha-3b [K06482]
itga4 (119961845): (RefSeq) integrin alpha-4 isoform X1 [K06483]
119958086: integrin alpha-5-like [K06484]
119961903: integrin alpha-6-like isoform X1 [K06485]
itgav (119961833): (RefSeq) integrin alpha-V [K06487]
119954226: integrin beta-3-like [K06493]
itgb4 (119953215): (RefSeq) integrin beta-4 isoform X1 [K06525]
itga7 (119958206): (RefSeq) integrin alpha-7 isoform X1 [K06583]
119954309: integrin alpha 8 [K06584]
itga8 (119966386): integrin alpha 8 [K06584]
itga9 (119972700): integrin alpha 9 [K06585]
itga10 (119958625): integrin alpha 10 [K06586]
119974389: integrin alpha 11 [K06587]
itgb5 (119962021): integrin beta 5 [K06588]
itgb6 (119961974): (RefSeq) integrin beta-6 isoform X1 [K06589]
itgb8 (119966157): (RefSeq) integrin beta-8 isoform X1 [K06591]
npnta (119963498): nephronectin [K06824]
col9a1b (119967969): collagen type IX alpha [K08131]
col9a2 (119968950): collagen type IX alpha [K08131]
col9a3 (119969739): collagen type IX alpha [K08131]
col9a1c (119972300): collagen type IX alpha [K08131]
119973624: collagen type IX alpha [K08131]
sdc4 (119969719): syndecan 4 [K16338]
thbs1b (119957562): thrombospondin 1 [K16857]
119958121: collagen alpha-1(II) chain isoform X1 [K19719]
119961822: collagen alpha-1(II) chain-like [K19719]
fras1 (119963146): extracelluar matrix protein FRAS1 [K23379]
frem1b (119964619): FRAS1-related extracellular matrix protein 1b isoform X1 [K23380]
119977132: FRAS1-related extracellular matrix protein 2-like [K23380]
